One subsystem of EMBL GEMs Thioclava nitratireducens 25B10 4, a genome-scale metabolic model of Thioclava nitratireducens 25B10 4: 4 reactions and 2 genes.
The model file names no subsystems; reactions are grouped by the subsystem or pathway that their identifiers have in BiGG, VMH, KEGG or MetaCyc, so a group may be only a fragment of its pathway.

- Coenzyme A + 4 H+ + O-Succinylbenzoyl-CoA <-> Succinyl-CoA + Benzoyl-CoA in the cytosol. Benzoylsuccinyl-CoA thiolase, no gene assigned.
- 4 H+ + Succinyl-CoA + Benzoate <-> Succinate + Benzoyl-CoA in the cytosol. Succinyl:benzoate CoA transferase, no gene assigned.
- H2O + Nicotinamide adenine dinucleotide + Benzaldehyde -> 2 H+ + Nicotinamide adenine dinucleotide - reduced + Benzoate in the cytosol. Benzaldehyde dehydrogenase (EC 1.2.1.29), encoded by WP_075775451.1.
- H2O + Nicotinamide adenine dinucleotide + 4-Hydroxybenzaldehyde -> 4-Hydroxybenzoate + 2 H+ + Nicotinamide adenine dinucleotide - reduced in the cytosol. VNDH 2 (EC 1.2.1.64), encoded by WP_075775451.1 or WP_075777395.1.

Subsystem: Aromatic Compound degradation